Phosphatidylethanolamine biosynthesis in Thermoflexibacter ruber

Class: Phospholipid metabolism. Proteins placed by automatic annotation (unreviewed entries).

Sub-pathway: phosphatidylethanolamine from CDP-diacylglycerol
Step 2 of 2: phosphatidylserine decarboxylase (EC 4.1.1.65). Genes: psd (SAMN04488541_102264, A0A1I2H9Q6)
  a 1,2-diacyl-sn-glycero-3-phospho-L-serine + H(+) = a 1,2-diacyl-sn-glycero-3-phosphoethanolamine + CO2 [RHEA:20828]
